L-arabinose degradation via L-ribulose in Liquorilactobacillus vini DSM 20605

Class: Carbohydrate degradation. Proteins placed by automatic annotation (unreviewed entries).

Sub-pathway: D-xylulose 5-phosphate from L-arabinose (bacterial route)
Step 1 of 3: L-arabinose isomerase (EC 5.3.1.4). Genes: araA (FD21_GL000159, A0A0R2BY35)
  beta-L-arabinopyranose = L-ribulose [RHEA:14821]
